# Bordetella bronchiseptica KM22

Carbohydrate-active enzymes of this genome, by CAZy family (locus or protein name [GenBank protein]).
Taxonomy ID: 518
Lineage: cellular organisms; Bacteria; Pseudomonadati; Pseudomonadota; Betaproteobacteria; Burkholderiales; Alcaligenaceae; Bordetella
Glycoside Hydrolases (GH) in 19 proteins; GlycosylTransferases (GT) in 39 proteins; Carbohydrate Esterases (CE) in 3 proteins; Carbohydrate-Binding Modules (CBM) in 8 proteins

GH3
  CJ015_08080 [AXT88494.1]
GH13
  CJ015_10490 (TreY) [AXT91607.1]
  CJ015_10520 [AXT88944.1]
GH23
  CJ015_17525 [AXT90232.1]
  CJ015_23325 [AXT91299.1]
GH23+CBM50+CBM50
  CJ015_03550 [AXT87659.1]
GH24
  CJ015_07355 [AXT88359.1]
GH31
  CJ015_04140 [AXT87759.1]
GH73
  CJ015_11985 (FlgJ) [AXT89213.1]
GH77
  CJ015_10495 (MalQ) [AXT88940.1]
GH102
  CJ015_01845 [AXT87336.1]
GH103
  CJ015_07475 (MltB) [AXT88382.1]
GHnc
  CJ015_15390 [AXT89849.1]
  CJ015_02395 [AXT87441.1]
  CJ015_11645 [AXT89147.1]
GT1
  CJ015_21920 [AXT91031.1]
GT2
  CJ015_07785 [AXT88442.1]
  CJ015_03615 [AXT87671.1]
  CJ015_10170 [AXT88883.1]
  CJ015_15785 (PgaC) [AXT89916.1]
  CJ015_04795 [AXT87880.1]
GT4
  CJ015_23905 [AXT91411.1]
  CJ015_00885 [AXT87157.1]
  CJ015_10190 (TviE) [AXT88887.1]
  CJ015_20020 [AXT90682.1]
  CJ015_23580 [AXT91347.1]
  CJ015_23660 [AXT91362.1]
  CJ015_07805 [AXT88446.1]
  CJ015_23260 [AXT91287.1]
  CJ015_20030 [AXT90684.1]
  CJ015_23595 [AXT91350.1]
  CJ015_20010 [AXT90680.1]
  CJ015_23615 [AXT91732.1]
  CJ015_20015 [AXT90681.1]
  CJ015_07790 [AXT88443.1]
  CJ015_23365 [AXT91306.1]
  CJ015_07775 [AXT88440.1]
GT5
  CJ015_10525 [AXT88945.1]
GT9
  CJ015_23555 (WaaC) [AXT91342.1]
  CJ015_07820 [AXT88449.1]
GT19
  CJ015_11735 [AXT89165.1]
GT28
  CJ015_04010 (MurG) [AXT87734.1]
GT30
  CJ015_23550 [AXT91341.1]
GT51
  CJ015_02965 [AXT87552.1]
  CJ015_09345 [AXT88727.1]
  CJ015_23985 [AXT91426.1]
  CJ015_14455 (PbpC) [AXT89676.1]
GT104
  CJ015_15410 [AXT89853.1]
GT107+GT107
  CJ015_10215 [AXT88892.1]
GT119
  CJ015_04005 (FtsW) [AXT87733.1]
  CJ015_02330 [AXT87428.1]
GT121
  CJ015_05410 [AXT87993.1]
GTnc
  CJ015_23685 [AXT91367.1]
  CJ015_23620 [AXT91354.1]
CE4
  CJ015_20925 [AXT90851.1]
CE4+GH153
  CJ015_15780 (PgaB) [AXT89915.1]
CE11
  CJ015_04040 [AXT87740.1]
CBM48+GH13
  CJ015_10510 [AXT88943.1]
  CJ015_10500 (TreZ) [AXT88941.1]
  CJ015_10505 (GlgX) [AXT88942.1]
CBM50
  CJ015_17935 [AXT90306.1]
  CJ015_09740 [AXT88801.1]
  CJ015_21800 [AXT91011.1]
  CJ015_24250 [AXT91478.1]